# Coenzyme metabolism > molybdenum cofactor biosynthesis > molybdopterin biosynthesis > molybdopterin synthase complex

Organism: Marchantia polymorpha
Source: MapMan bin assignment (MapMan store resource 538)

Coenzyme metabolism > molybdenum cofactor biosynthesis > molybdopterin biosynthesis > molybdopterin synthase complex > catalytic component CNX6 (1):
- mapoly0016s0014

Coenzyme metabolism > molybdenum cofactor biosynthesis > molybdopterin biosynthesis > molybdopterin synthase complex > sulfur carrier component CNX7 (1):
- mapoly0053s0105

Identifier: 7.1.2.2
Parent bin: Coenzyme metabolism > molybdenum cofactor biosynthesis > molybdopterin biosynthesis
Child terms with annotated genes: Coenzyme metabolism > molybdenum cofactor biosynthesis > molybdopterin biosynthesis > molybdopterin synthase complex > catalytic component CNX6 (1); Coenzyme metabolism > molybdenum cofactor biosynthesis > molybdopterin biosynthesis > molybdopterin synthase complex > sulfur carrier component CNX7 (1)
